# Cornified envelope formation - Drosophila grimshawi
KEGG pathway dgr04382
Organism: Drosophila grimshawi (Eukaryotes > Animals > Insects > Diptera)
Projected from a reference pathway through KEGG orthologs, so not all of it need apply to this organism.
Class: Organismal Systems > Development and regeneration

## Genes
pyd (6567858): tight junction protein ZO-1 isoform X6 [K05701]
shot (6569128): dystonin isoform X1 [K10382]
LanA (6556915): laminin subunit alpha [K06240]
vkg (6561569): collagen alpha-1(IV) chain [K06237]
Col4a1 (6561570): collagen alpha-1(IV) chain [K06237]
6562511: annulin isoform X1 [K05619; EC 2.3.2.13]
6557120: elongation of very long chain fatty acids protein 4 [K10249; EC 2.3.1.199]
6560812: elongation of very long chain fatty acids protein F [K10249; EC 2.3.1.199]
Fatp3 (6559096): long-chain fatty acid transport protein 4 [K08745; EC 6.2.1.-]
Fatp2 (6559845): long-chain fatty acid transport protein 4 [K08745; EC 6.2.1.-]
Fatp1 (6562165): long-chain fatty acid transport protein 4 [K08745; EC 6.2.1.-]
Spt-I (6559271): serine palmitoyltransferase 1 [K00654; EC 2.3.1.50]
lace (6567168): serine palmitoyltransferase 2 [K00654; EC 2.3.1.50]
Kdsr (6564188): 3-ketodihydrosphingosine reductase [K04708; EC 1.1.1.102]
GlcT (6559708): ceramide glucosyltransferase [K00720; EC 2.4.1.80]
6568168: lysosomal acid glucosylceramidase [K01201; EC 3.2.1.45]
6568169: lysosomal acid glucosylceramidase [K01201; EC 3.2.1.45]
6562771: non-lysosomal glucosylceramidase isoform X1 [K17108; EC 3.2.1.45]
mts (6562894): serine/threonine-protein phosphatase PP2A [K04382; EC 3.1.3.16]
Pp2A-29B (6562903): serine/threonine-protein phosphatase PP2A 65 kDa regulatory subunit isoform X1 [K03456]
tws (6568038): protein phosphatase PP2A 55 kDa regulatory subunit isoform X1 [K04354]
6567930: uncharacterized protein LOC6567930 [K11583]
wdb (6567568): serine/threonine-protein phosphatase 2A 56 kDa regulatory subunit epsilon isoform [K11584]
wrd (6568055): LOW QUALITY PROTEIN: serine/threonine-protein phosphatase 2A 56 kDa regulatory subunit delta isoform [K11584]
Fur1 (6563522): furin-like protease 1 isoform X1 [K01349; EC 3.4.21.75]
Fur2 (6564969): furin-like protease 2 isoform X2 [K01349; EC 3.4.21.75]
6560659: bleomycin hydrolase [K01372; EC 3.4.22.40]
6564920: bleomycin hydrolase [K01372; EC 3.4.22.40]
